Organism: Serinibacter arcticus. Proteins placed by automatic annotation (unreviewed entries).

Member: enoyl-[acyl-carrier-protein] reductase (NADH) (EC 1.3.1.9). Genes: SERN_2039 (A0A4Z1DY18)
  a 2,3-saturated acyl-[ACP] + NAD(+) = a (2E)-enoyl-[ACP] + NADH + H(+) [RHEA:10240]

Pathway: mycolic acid biosynthesis (lipid metabolism) in Serinibacter arcticus.
